Organism: Actibacterium mucosum KCTC 23349. Proteins placed by automatic annotation (unreviewed entries).

Sub-pathway: isopentenyl diphosphate from 1-deoxy-D-xylulose 5-phosphate
Step 1 of 6: 1-deoxy-D-xylulose-5-phosphate reductoisomerase (EC 1.1.1.267). Genes: dxr (ACMU_08025, A0A037ZML1)
  2-C-methyl-D-erythritol 4-phosphate + NADP(+) = 1-deoxy-D-xylulose 5-phosphate + NADPH + H(+) [RHEA:13717]
Step 3 of 6: 4-(cytidine 5'-diphospho)-2-C-methyl-D-erythritol kinase (EC 2.7.1.148). Genes: ispE (ACMU_10180, A0A037ZKE8)
  4-CDP-2-C-methyl-D-erythritol + ATP = 4-CDP-2-C-methyl-D-erythritol 2-phosphate + ADP + H(+) [RHEA:18437]
Step 4 of 6: 2-C-methyl-D-erythritol 2,4-cyclodiphosphate synthase (EC 4.6.1.12); 2-C-methyl-D-erythritol 4-phosphate cytidylyltransferase (EC 2.7.7.60). Genes: ispDF (ACMU_07440, A0A037ZKY9)
  4-CDP-2-C-methyl-D-erythritol 2-phosphate = 2-C-methyl-D-erythritol 2,4-cyclic diphosphate + CMP [RHEA:23864]
  2-C-methyl-D-erythritol 4-phosphate + CTP + H(+) = 4-CDP-2-C-methyl-D-erythritol + diphosphate [RHEA:13429]
Step 5 of 6: (E)-4-hydroxy-3-methylbut-2-enyl-diphosphate synthase (flavodoxin) (EC 1.17.7.3). Genes: ispG (ACMU_17265, A0A037ZFT5)
  (2E)-4-hydroxy-3-methylbut-2-enyl diphosphate + oxidized [flavodoxin] + H2O + 2 H(+) = 2-C-methyl-D-erythritol 2,4-cyclic diphosphate + reduced [flavodoxin] [RHEA:43604]
Step 6 of 6: 4-hydroxy-3-methylbut-2-enyl diphosphate reductase (EC 1.17.7.4). Genes: ispH (ACMU_00155, A0A037ZQ42)
  dimethylallyl diphosphate + 2 oxidized [2Fe-2S]-[ferredoxin] + H2O = (2E)-4-hydroxy-3-methylbut-2-enyl diphosphate + 2 reduced [2Fe-2S]-[ferredoxin] + 2 H(+) [RHEA:24825]
  isopentenyl diphosphate + 2 oxidized [2Fe-2S]-[ferredoxin] + H2O = (2E)-4-hydroxy-3-methylbut-2-enyl diphosphate + 2 reduced [2Fe-2S]-[ferredoxin] + 2 H(+) [RHEA:24488]

Pathway: isopentenyl diphosphate biosynthesis via DXP pathway (isoprenoid biosynthesis) in Actibacterium mucosum KCTC 23349.
